A KEGG organism pathway
Organism: Asterias amurensis (Northern Pacific seastar) (Eukaryotes > Animals > other Deuterostomes > Echinoderms)
Genes are placed on KEGG's reference pathway by orthology. The organism may not use every step.
Only part of this genome's gene assignments is listed here.

Reaction sequence 1 (genes listed for only part of it)
1) Palmitoyl-CoA => 3-Dehydrosphinganine. Reaction R01281.
2) 3-Dehydrosphinganine => Sphinganine. Sphinganine + NADP+ <=> 3-Dehydrosphinganine + NADPH + H+ (R02978, EC 1.1.1.102). Catalysed by 3-dehydrosphinganine reductase: 139935206.
3) Sphinganine => Dihydroceramide. Acyl-CoA + Sphinganine <=> CoA + Dihydroceramide (R06517, EC 2.3.1.291). Catalysed by sphingoid base N-palmitoyltransferase: 139949312.
4) Dihydroceramide => N-Acylsphingosine. Dihydroceramide + 2 Ferrocytochrome b5 + Oxygen + 2 H+ <=> N-Acylsphingosine + 2 Ferricytochrome b5 + 2 H2O (R06519, EC 1.14.19.17). Catalysed by sphingolipid 4-desaturase/C4-monooxygenase: 139938785.
5) N-Acylsphingosine => Sphingosine. N-Acylsphingosine + H2O <=> Fatty acid + Sphingosine (R01494, EC 3.5.1.23). Catalysed by alkaline ceramidase: 139942102; acid ceramidase: 139936547; neutral ceramidase: 139952789.

Further reactions
  N-Acylsphingosine => Glucosylceramide. UDP-glucose + N-Acylsphingosine <=> UDP + Glucosylceramide (R01497, EC 2.4.1.80). Catalysed by ceramide glucosyltransferase: 139945942.
  Sphingosine => Sphingosine 1-phosphate. Sphingosine + ATP <=> Sphingosine 1-phosphate + ADP (R01926, EC 2.7.1.91). Catalysed by sphingosine kinase: 139943927.
  Dihydroceramide => Sphinganine. Dihydroceramide + H2O <=> Fatty acid + Sphinganine (R06518, EC 3.5.1.23). Catalysed by acid ceramidase: 139936547; neutral ceramidase: 139952789.
  Sphinganine => Sphinganine 1-phosphate. ATP + Sphinganine <=> ADP + Sphinganine 1-phosphate (R02976, EC 2.7.1.91). Catalysed by sphingosine kinase: 139943927.
  Phytoceramide => Phytosphingosine. Phytoceramide + H2O <=> Fatty acid + Phytosphingosine (R06528, EC 3.5.1.23). Catalysed by acid ceramidase: 139936547; neutral ceramidase: 139952789.
  N-Acylsphingosine => Ceramide 1-phosphate. ATP + N-Acylsphingosine <=> ADP + Ceramide 1-phosphate (R01495, EC 2.7.1.138). Catalysed by ceramide kinase: 139954561.
  Galactosylceramide => N-Acylsphingosine. Galactosylceramide + H2O <=> D-Galactose + N-Acylsphingosine (R03617, EC 3.2.1.46). Catalysed by galactosylceramidase: 139940624.
  Sphingomyelin => N-Acylsphingosine. Sphingomyelin + H2O <=> N-Acylsphingosine + Choline phosphate (R02541, EC 3.1.4.12). Catalysed by sphingomyelin phosphodiesterase: 139949621; sphingomyelin phosphodiesterase 2: 139939770; sphingomyelin phosphodiesterase 3: 139935144; sphingomyelin phosphodiesterase 4: 139939149; ectonucleotide pyrophosphatase/phosphodiesterase family member 7: 139952606.
  N-Acylsphingosine => Ceramide phosphoethanolamine. Phosphatidylethanolamine + N-Acylsphingosine <=> Ceramide phosphoethanolamine + 1,2-Diacyl-sn-glycerol (R13541, EC 2.7.8.48). Catalysed by ceramide phosphoethanolamine synthase / phosphatidylethanolamine phospholipase C: 139953295.
  Galactosylceramide => Sulfatide. 3'-Phosphoadenylyl sulfate + Galactosylceramide <=> Adenosine 3',5'-bisphosphate + Sulfatide (R04017, EC 2.8.2.11). Catalysed by galactosylceramide sulfotransferase: 139939408.
  Sulfatide => Galactosylceramide. Sulfatide + H2O <=> Galactosylceramide + Sulfate (R04856, EC 3.1.6.8). Catalysed by arylsulfatase A: 139944798.
  Digalactosylceramide => Digalactosylceramide sulfate. 3'-Phosphoadenylyl sulfate + Digalactosylceramide <=> Adenosine 3',5'-bisphosphate + Digalactosylceramide sulfate (R05105, EC 2.8.2.11). Catalysed by galactosylceramide sulfotransferase: 139939408.
  Sphingosine => N-Acylsphingosine. Acyl-CoA + Sphingosine <=> CoA + N-Acylsphingosine (R01496, EC 2.3.1.291). Catalysed by sphingoid base N-palmitoyltransferase: 139949312.
  Psychosine => Sphingosine. Psychosine + H2O <=> D-Galactose + Sphingosine (R13179, EC 3.2.1.46). Catalysed by galactosylceramidase: 139940624.
  Glucosylceramide => N-Acylsphingosine. Glucosylceramide + H2O <=> D-Glucose + N-Acylsphingosine (R01498, EC 3.2.1.45). Catalysed by non-lysosomal glucosylceramidase: 139942309.
  Lactosylceramide => Glucosylceramide. Lactosylceramide + H2O <=> Glucosylceramide + D-Galactose (R03355, EC 3.2.1.23). Catalysed by beta-galactosidase: 139948691.
  Lactosylceramide => Lactosylceramide sulfate. 3'-Phosphoadenylyl sulfate + Lactosylceramide <=> Adenosine 3',5'-bisphosphate + Lactosylceramide sulfate (R12960, EC 2.8.2.11). Catalysed by galactosylceramide sulfotransferase: 139939408.
  Lactosylceramide sulfate => Lactosylceramide. Lactosylceramide sulfate + H2O <=> Lactosylceramide + Sulfate (R12961, EC 3.1.6.8). Catalysed by arylsulfatase A: 139944798.
  Gangliotriaosylceramide-II3 sulfate => Lactosylceramide sulfate. Gangliotriaosylceramide-II3 sulfate + H2O <=> Lactosylceramide sulfate + N-Acetyl-D-galactosamine (R12963, EC 3.2.1.52). Catalysed by hexosaminidase: 139942037.
  Globoside => alpha-D-Galactosyl-(1->4)-beta-D-galactosyl-(1->4)-beta-D-glucosyl-(1<->1)-ceramide. alpha-D-Galactosyl-(1->4)-beta-D-galactosyl-(1->4)-beta-D-glucosyl-(1<->1)-ceramide + N-Acetyl-D-galactosamine <=> Globoside + H2O (R04184, EC 3.2.1.52). Catalysed by hexosaminidase: 139942037.
  D-Galactosyl-N-acetyl-D-galactosaminyl-(N-acetylneuraminyl)-D-galactosyl-D-glucosylceramide => N-Acetyl-D-galactosaminyl-(N-acetylneuraminyl)-D-galactosyl-D-glucosylceramide. D-Galactosyl-N-acetyl-D-galactosaminyl-(N-acetylneuraminyl)-D-galactosyl-D-glucosylceramide + H2O <=> N-Acetyl-D-galactosaminyl-(N-acetylneuraminyl)-D-galactosyl-D-glucosylceramide + D-Galactose (R04633, EC 3.2.1.23). Catalysed by beta-galactosidase: 139948691.
  N-Acetyl-D-galactosaminyl-(N-acetylneuraminyl)-D-galactosyl-D-glucosylceramide => GM3. N-Acetyl-D-galactosaminyl-(N-acetylneuraminyl)-D-galactosyl-D-glucosylceramide + H2O <=> GM3 + N-Acetyl-D-galactosamine (R04586, EC 3.2.1.52). Catalysed by hexosaminidase: 139942037.
  GA1 => GA2. GA1 + H2O <=> GA2 + D-Galactose (R05112, EC 3.2.1.23). Catalysed by beta-galactosidase: 139948691.
  GA2 => Lactosylceramide. GA2 + H2O <=> Lactosylceramide + N-Acetyl-D-galactosamine (R03492, EC 3.2.1.52). Catalysed by hexosaminidase: 139942037.
  D-Glucosylsphingosine => Sphingosine. D-Glucosylsphingosine + H2O <=> D-Glucose + Sphingosine (R13178, EC 3.2.1.45). Catalysed by non-lysosomal glucosylceramidase: 139942309.

Name of this pathway: Sphingolipid metabolism - Asterias amurensis (Northern Pacific seastar)
KEGG pathway aamu00600
Class: Metabolism > Lipid metabolism

Modules complete in this genome
  Lactosylceramide biosynthesis (M00066)
  Sphingosine biosynthesis (M00099)
  Ceramide biosynthesis (M00094)
